Organism: Terasakiella magnetica. Proteins placed by automatic annotation (unreviewed entries).

Member: molybdopterin synthase (EC 2.8.1.12). Genes: moaE (MTBPR1_90098, A0A1C3RLT9)
  2 [molybdopterin-synthase sulfur-carrier protein]-C-terminal-Gly-aminoethanethioate + cyclic pyranopterin phosphate + H2O = molybdopterin + 2 [molybdopterin-synthase sulfur-carrier protein]-C-terminal Gly-Gly + 2 H(+) [RHEA:26333]
Member: molybdopterin molybdotransferase (EC 2.10.1.1). Genes: MTBPR1_10290 (A0A1C3RCP1), MTBPR1_90096 (A0A1C3RM99)
  adenylyl-molybdopterin + molybdate = Mo-molybdopterin + AMP + H(+) [RHEA:35047]
Member: GTP 3',8-cyclase (EC 4.1.99.22). Genes: moaA (MTBPR1_30180, A0A1C3RHQ6)
  GTP + AH2 + S-adenosyl-L-methionine = (8S)-3',8-cyclo-7,8-dihydroguanosine 5'-triphosphate + 5'-deoxyadenosine + L-methionine + A + H(+) [RHEA:49576]
Member: cyclic pyranopterin monophosphate synthase (EC 4.6.1.17). Genes: moaC (MTBPR1_10291, A0A1C3RCT5)
  (8S)-3',8-cyclo-7,8-dihydroguanosine 5'-triphosphate = cyclic pyranopterin phosphate + diphosphate [RHEA:49580]
Other members. Genes: moaB (MTBPR1_40221, A0A1C3RIV6), moaD (MTBPR1_90097, A0A1C3RLR1)

Pathway: molybdopterin biosynthesis (cofactor biosynthesis) in Terasakiella magnetica.
